Organism: Sphaerisporangium rubeum. Proteins placed by automatic annotation (unreviewed entries).

Member: ribonucleoside-diphosphate reductase (EC 1.17.4.1). Genes: BJ992_000316 (A0A7X0M440), BJ992_000315 (A0A7X0M5E9)
  a 2'-deoxyribonucleoside 5'-diphosphate + [thioredoxin]-disulfide + H2O = a ribonucleoside 5'-diphosphate + [thioredoxin]-dithiol [RHEA:23252]

Pathway: DNA replication (genetic information processing) in Sphaerisporangium rubeum.
